Regulon: MELO3C006313 targets
Species: Cucumis melo
Database: PlantRegMap
Method: promoter scan with the factor's binding motif, no further support

Genes with the motif in their promoter (323):
MELO3C000106, MELO3C000153, MELO3C000337, MELO3C000414, MELO3C000600, MELO3C002066, MELO3C002082, MELO3C002086, MELO3C002094, MELO3C002110, MELO3C002292, MELO3C002384, MELO3C002568, MELO3C002588, MELO3C002608, MELO3C002643, MELO3C002737, MELO3C002806, MELO3C002876, MELO3C002907, MELO3C002916, MELO3C003059, MELO3C003139, MELO3C003220, MELO3C003311,
MELO3C003340, MELO3C003341, MELO3C003412, MELO3C003449, MELO3C003499, MELO3C003500, MELO3C003513, MELO3C003545, MELO3C003649, MELO3C003758, MELO3C003772, MELO3C003773, MELO3C003807, MELO3C003979, MELO3C003986, MELO3C003996, MELO3C004227, MELO3C004243, MELO3C004426, MELO3C004434, MELO3C004608, MELO3C004705, MELO3C004777, MELO3C004789, MELO3C004889,
MELO3C005068, MELO3C005164, MELO3C005409, MELO3C005445, MELO3C005456, MELO3C005486, MELO3C005566, MELO3C005571, MELO3C005592, MELO3C005603, MELO3C005788, MELO3C005863, MELO3C006225, MELO3C006229, MELO3C006310, MELO3C006318, MELO3C006379, MELO3C006424, MELO3C006427, MELO3C006443, MELO3C006468, MELO3C006491, MELO3C006564, MELO3C006680, MELO3C006717,
MELO3C006847, MELO3C006974, MELO3C007045, MELO3C007071, MELO3C007107, MELO3C007151, MELO3C007253, MELO3C007278, MELO3C007281, MELO3C007322, MELO3C007467, MELO3C007505, MELO3C007700, MELO3C007734, MELO3C007867, MELO3C007869, MELO3C007904, MELO3C008060, MELO3C008129, MELO3C008309, MELO3C008393, MELO3C008426, MELO3C008431, MELO3C008470, MELO3C008526,
MELO3C008636, MELO3C008703, MELO3C008802, MELO3C008902, MELO3C008986, MELO3C009036, MELO3C009333, MELO3C009405, MELO3C009412, MELO3C009476, MELO3C009548, MELO3C009558, MELO3C009618, MELO3C009949, MELO3C010054, MELO3C010064, MELO3C010126, MELO3C010127, MELO3C010128, MELO3C010199, MELO3C010632, MELO3C010680, MELO3C010699, MELO3C010783, MELO3C010814,
MELO3C010850, MELO3C010895, MELO3C010987, MELO3C011164, MELO3C011195, MELO3C011200, MELO3C011201, MELO3C011451, MELO3C011458, MELO3C011512, MELO3C011555, MELO3C011649, MELO3C011691, MELO3C011710, MELO3C011774, MELO3C011889, MELO3C011952, MELO3C012129, MELO3C012210, MELO3C012218, MELO3C012488, MELO3C012621, MELO3C012801, MELO3C012827, MELO3C012856,
MELO3C012889, MELO3C012989, MELO3C013122, MELO3C013169, MELO3C013277, MELO3C013282, MELO3C013283, MELO3C013379, MELO3C013511, MELO3C013737, MELO3C013904, MELO3C014245, MELO3C014260, MELO3C014484, MELO3C014701, MELO3C014879, MELO3C014902, MELO3C015093, MELO3C015214, MELO3C015261, MELO3C015306, MELO3C015317, MELO3C015570, MELO3C015584, MELO3C015821,
MELO3C015883, MELO3C015934, MELO3C016044, MELO3C016181, MELO3C016186, MELO3C016292, MELO3C016363, MELO3C016522, MELO3C016600, MELO3C016812, MELO3C016857, MELO3C016900, MELO3C016914, MELO3C016944, MELO3C016975, MELO3C016997, MELO3C017011, MELO3C017028, MELO3C017029, MELO3C017057, MELO3C017165, MELO3C017208, MELO3C017234, MELO3C017238, MELO3C017263,
MELO3C017311, MELO3C017315, MELO3C017353, MELO3C017505, MELO3C017591, MELO3C017645, MELO3C017890, MELO3C017905, MELO3C017983, MELO3C018044, MELO3C018189, MELO3C018190, MELO3C018216, MELO3C018217, MELO3C018282, MELO3C018385, MELO3C018408, MELO3C018590, MELO3C018614, MELO3C018618, MELO3C018712, MELO3C018782, MELO3C018817, MELO3C018933, MELO3C019014,
MELO3C019054, MELO3C019089, MELO3C019143, MELO3C019174, MELO3C019371, MELO3C019425, MELO3C019485, MELO3C019494, MELO3C019582, MELO3C019663, MELO3C019886, MELO3C019932, MELO3C019969, MELO3C020177, MELO3C020178, MELO3C020259, MELO3C020290, MELO3C020365, MELO3C020370, MELO3C020390, MELO3C020481, MELO3C020653, MELO3C020821, MELO3C020824, MELO3C020839,
MELO3C020860, MELO3C021034, MELO3C021083, MELO3C021166, MELO3C021181, MELO3C021196, MELO3C021244, MELO3C021299, MELO3C021318, MELO3C021369, MELO3C021407, MELO3C021452, MELO3C021498, MELO3C021512, MELO3C021587, MELO3C021636, MELO3C021774, MELO3C021808, MELO3C021853, MELO3C021907, MELO3C022068, MELO3C022143, MELO3C022155, MELO3C022180, MELO3C022202,
MELO3C022251, MELO3C022368, MELO3C022417, MELO3C022518, MELO3C022524, MELO3C022534, MELO3C022580, MELO3C022592, MELO3C022636, MELO3C022800, MELO3C022930, MELO3C022982, MELO3C023043, MELO3C023209, MELO3C023250, MELO3C023350, MELO3C023412, MELO3C023455, MELO3C023716, MELO3C023750, MELO3C023938, MELO3C024023, MELO3C024337, MELO3C024379, MELO3C024970,
MELO3C024994, MELO3C025010, MELO3C025307, MELO3C025324, MELO3C025762, MELO3C025805, MELO3C025843, MELO3C025875, MELO3C025907, MELO3C026034, MELO3C026084, MELO3C026165, MELO3C026272, MELO3C026443, MELO3C026710, MELO3C026733, MELO3C026790, MELO3C026839, MELO3C026964, MELO3C027016, MELO3C027135, MELO3C027278, MELO3C027396
